Pathway: DNA replication - Neisseria chenwenguii
KEGG pathway nei03030
Organism: Neisseria chenwenguii (Prokaryotes > Bacteria > Betaproteobacteria > Neisseria)
Derived from the reference map by orthology, which does not show that the pathway is active here.
Class: Genetic Information Processing > Replication and repair

[Genes]
* BG910_07815: DNA polymerase III subunit epsilon [K02342; EC 2.7.7.7]
* dnaQ (BG910_00910): DNA polymerase III subunit epsilon [K02342; EC 2.7.7.7]
* BG910_04340: DNA polymerase III subunit alpha [K02337; EC 2.7.7.7]
* BG910_02020: DNA polymerase III subunit gamma/tau [K02343; EC 2.7.7.7]
* holB (BG910_02670): DNA polymerase III subunit delta' [K02341; EC 2.7.7.7]
* BG910_10570: DNA polymerase III subunit delta [K02340; EC 2.7.7.7]
* BG910_01075: DNA polymerase III subunit chi [K02339; EC 2.7.7.7]
* BG910_04165: DNA polymerase III subunit beta [K02338; EC 2.7.7.7]
* BG910_10700: replicative DNA helicase [K02314; EC 5.6.2.3]
* BG910_08745: DNA primase [K02316; EC 2.7.7.101]
* BG910_01230: single-stranded DNA-binding protein [K03111]
* BG910_11050: hypothetical protein [K03111]
* BG910_04895: single-stranded DNA-binding protein [K03111]
* BG910_09370: ribonuclease HI [K03469; EC 3.1.26.4]
* BG910_03695: ribonuclease HII [K03470; EC 3.1.26.4]
* BG910_07055: DNA polymerase I [K02335; EC 2.7.7.7]
* BG910_08800: DNA ligase (NAD(+)) LigA [K01972; EC 6.5.1.2]
